A KEGG organism pathway
Organism: Mycteria americana (wood stork) (Eukaryotes > Animals > Birds > other Neoaves)
The steps and any description are KEGG's general ones. This genome's genes are matched to them by orthology.
Only part of this genome's gene assignments is listed here.

## Genes
  142403224: 18S ribosomal RNA [K01979]
  142417604: 18S ribosomal RNA [K01979]
  142403221: 5.8S ribosomal RNA [K01986]
  MRPL10 (142419617): large subunit ribosomal protein L10 [K02864]
  RPL10A (142419089): large subunit ribosomal protein L10Ae [K02865]
  RPL10 (142404114): large subunit ribosomal protein L10e [K02866]
  RPL11 (142419485): large subunit ribosomal protein L11e [K02868]
  RPL12 (142418034): large subunit ribosomal protein L12e [K02870]
  RPL13A (142403235): large subunit ribosomal protein L13Ae [K02872]
  RPL13 (142414173): large subunit ribosomal protein L13e [K02873]
  MRPL14 (142407089): large subunit ribosomal protein L14 [K02874]
  RPL14 (142405600): large subunit ribosomal protein L14e [K02875]
  MRPL15 (142406139): large subunit ribosomal protein L15 [K02876]
  RPL15 (142405554): large subunit ribosomal protein L15e [K02877]
  MRPL16 (142410016): large subunit ribosomal protein L16 [K02878]
  MRPL18 (142408497): large subunit ribosomal protein L18 [K02881]
  RPL18A (142406261): large subunit ribosomal protein L18Ae [K02882]
  RPL18 (142403277): large subunit ribosomal protein L18e [K02883]
  RPL19 (142419754): large subunit ribosomal protein L19e [K02885]
  MRPL20 (142418549): large subunit ribosomal protein L20 [K02887]
  MRPL21 (142409947): large subunit ribosomal protein L21 [K02888]
  RPL21 (142404277): large subunit ribosomal protein L21e [K02889]
  MRPL22 (142413411): large subunit ribosomal protein L22 [K02890]
  RPL22L1 (142412150): large subunit ribosomal protein L22e [K02891]
  RPL22 (142418543): large subunit ribosomal protein L22e [K02891]
  MRPL23 (142410221): large subunit ribosomal protein L23 [K02892]
  RPL23A (142417404): large subunit ribosomal protein L23Ae [K02893]
  RPL23 (142419788): large subunit ribosomal protein L23e [K02894]
  MRPL24 (142420677): large subunit ribosomal protein L24 [K02895]
  RSL24D1 (142411683): large subunit ribosomal protein L24e [K02896]
  RPL24 (142415789): large subunit ribosomal protein L24e [K02896]
  RPL26L1 (142413541): large subunit ribosomal protein L26e [K02898]
  MRPL27 (142418002): large subunit ribosomal protein L27 [K02899]
  RPL27A (142410167): large subunit ribosomal protein L27Ae [K02900]
  RPL27 (142419858): large subunit ribosomal protein L27e [K02901]
  MRPL28 (142416069): large subunit ribosomal protein L28 [K02902]
  MRPL3 (142405614): large subunit ribosomal protein L3 [K02906]
  MRPL30 (142420269): large subunit ribosomal protein L30 [K02907]
  RPL30 (142406300): large subunit ribosomal protein L30e [K02908]
  RPL31 (142420421): large subunit ribosomal protein L31e [K02910]
  RPL32 (142415767): large subunit ribosomal protein L32e [K02912]
  MRPL33 (142407120): large subunit ribosomal protein L33 [K02913]
  MRPL34 (142420423): large subunit ribosomal protein L34 [K02914]
  RPL34 (142409336): large subunit ribosomal protein L34e [K02915]
  MRPL35 (142408866): large subunit ribosomal protein L35 [K02916]
  RPL35A (142412239): large subunit ribosomal protein L35Ae [K02917]
  RPL35 (142418053): large subunit ribosomal protein L35e [K02918]
  MRPL36 (142405949): large subunit ribosomal protein L36 [K02919]
  RPL36 (142420231): large subunit ribosomal protein L36e [K02920]
  RPL37A (142414311): large subunit ribosomal protein L37Ae [K02921]
  RPL37 (142422042): large subunit ribosomal protein L37e [K02922]
  RPL38 (142417763): large subunit ribosomal protein L38e [K02923]
  RPL39 (142415083): large subunit ribosomal protein L39e [K02924]
  RPL3 (142409197): large subunit ribosomal protein L3e [K02925]
  RPL3L (142415939): large subunit ribosomal protein L3e [K02925]
  UBA52 (142420495): ubiquitin-large subunit ribosomal protein L40e [K02927]
  RPL4 (142411968): large subunit ribosomal protein L4e [K02930]
  RPL6 (142416484): large subunit ribosomal protein L6e [K02934]
  MRPL12 (142417922): large subunit ribosomal protein L7/L12 [K02935]
  RPL7A (142418070): large subunit ribosomal protein L7Ae [K02936]
  RPL7 (142406206): large subunit ribosomal protein L7e [K02937]
  RPL8 (142418416): large subunit ribosomal protein L8e [K02938]
  MRPL9 (142420815): large subunit ribosomal protein L9 [K02939]
  RPL9 (142409013): large subunit ribosomal protein L9e [K02940]
  RPLP0 (142416605): large subunit ribosomal protein LP0 [K02941]
  RPLP1 (142406433): large subunit ribosomal protein LP1 [K02942]
  RPLP2 (142410237): large subunit ribosomal protein LP2 [K02943]
  RPS10 (142419214): small subunit ribosomal protein S10e [K02947]
  MRPS11 (142411783): small subunit ribosomal protein S11 [K02948]
  RPS11 (142404503): small subunit ribosomal protein S11e [K02949]
  MRPS12 (142403788): small subunit ribosomal protein S12 [K02950]
  RPS12 (142408363): small subunit ribosomal protein S12e [K02951]
  RPS13 (142410179): small subunit ribosomal protein S13e [K02953]
  MRPS14 (142412504): small subunit ribosomal protein S14 [K02954]
  RPS14 (142413370): small subunit ribosomal protein S14e [K02955]
  RPS15A (142416020): small subunit ribosomal protein S15Ae [K02957]
  RPS15 (142420376): small subunit ribosomal protein S15e [K02958]
  MRPS16 (142418485): small subunit ribosomal protein S16 [K02959]
  RPS16 (142407139): small subunit ribosomal protein S16e [K02960]
  MRPS17 (142417480): small subunit ribosomal protein S17 [K02961]
  RPS17 (142411530): small subunit ribosomal protein S17e [K02962]
  MRPS18A (142407086): small subunit ribosomal protein S18 [K02963]
  MRPS18C (142409411): small subunit ribosomal protein S18 [K02963]
  RPS18 (142403450): small subunit ribosomal protein S18e [K02964]
  MRPS2 (142418323): small subunit ribosomal protein S2 [K02967]
  RPS20 (142406148): small subunit ribosomal protein S20e [K02969]
  MRPS21 (142420808): small subunit ribosomal protein S21 [K02970]
  RPS21 (142417049): small subunit ribosomal protein S21e [K02971]
  RPS24 (142411351): small subunit ribosomal protein S24e [K02974]
  RPS26 (142421058): small subunit ribosomal protein S26e [K02976]
  RPS27A (142407462): ubiquitin-small subunit ribosomal protein S27Ae [K02977]
  RPS27L (142411618): small subunit ribosomal protein S27e [K02978]
  RPS27 (142420790): small subunit ribosomal protein S27e [K02978]
  RPS28 (142420239): small subunit ribosomal protein S28e [K02979]
  RPS29 (142410825): small subunit ribosomal protein S29e [K02980]
  RPS2 (142415940): small subunit ribosomal protein S2e [K02981]
  FAU (142421488): small subunit ribosomal protein S30e [K02983]
  RPS3A (142409231): small subunit ribosomal protein S3Ae [K02984]
  RPS4X (142415127): small subunit ribosomal protein S4e [K02987]
  MRPS5 (142407356): small subunit ribosomal protein S5 [K02988]
  RPS5 (142404180): small subunit ribosomal protein S5e [K02989]
  RPS6 (142402598): small subunit ribosomal protein S6e [K02991]
  MRPS7 (142417686): small subunit ribosomal protein S7 [K02992]
  RPS7 (142408058): small subunit ribosomal protein S7e [K02993]
  RPS8 (142412803): small subunit ribosomal protein S8e [K02995]
  MRPS9 (142420691): small subunit ribosomal protein S9 [K02996]
  RPS9 (142403369): small subunit ribosomal protein S9e [K02997]
  RPSA (142405649): small subunit ribosomal protein SAe [K02998]
  RACK1 (142421382): guanine nucleotide-binding protein subunit beta-2-like 1 protein [K14753]
  MRPS22 (142412347): small subunit ribosomal protein S22 [K17401]
  MRPS23 (142417227): small subunit ribosomal protein S23 [K17402]
  MRPS25 (142415638): small subunit ribosomal protein S25 [K17404]
  MRPS26 (142408835): small subunit ribosomal protein S26 [K17405]
  MRPS27 (142421565): small subunit ribosomal protein S27 [K17406]
  TPD52 (142406228): small subunit ribosomal protein S28 [K17407]
  DAP3 (142420876): small subunit ribosomal protein S29 [K17408]
  MRPS30 (142421991): small subunit ribosomal protein S30 [K17409]
  MRPS31 (142403990): small subunit ribosomal protein S31 [K17410]
  MRPS33 (142410592): small subunit ribosomal protein S33 [K17411]
  MRPS34 (142415974): small subunit ribosomal protein S34 [K17412]
  MRPS35 (142412585): small subunit ribosomal protein S35 [K17413]
  KGD4 (142422090): small subunit ribosomal protein S36 [K17414]
  MRPL37 (142412903): large subunit ribosomal protein L37 [K17418]
  MRPL38 (142417620): large subunit ribosomal protein L38 [K17419]
  MRPL39 (142416805): large subunit ribosomal protein L39 [K17420]
  MRPL41 (142418256): large subunit ribosomal protein L41 [K17422]
  MRPL42 (142407483): large subunit ribosomal protein L42 [K17423]
  MRPL43 (142411191): large subunit ribosomal protein L43 [K17424]
  MRPL44 (142412316): large subunit ribosomal protein L44 [K17425; EC 3.1.26.-]
  MRPL46 (142411782): large subunit ribosomal protein L46 [K17427]
  MRPL47 (142412172): large subunit ribosomal protein L47 [K17428]
  MRPL49 (142421487): large subunit ribosomal protein L49 [K17430]
  MRPL50 (142422014): large subunit ribosomal protein L50 [K17431]
  MRPL51 (142414304): large subunit ribosomal protein L51 [K17432]
  MRPL54 (142420261): large subunit ribosomal protein L54 [K17435]
  MRPL55 (142406466): large subunit ribosomal protein L55 [K17436]
  PTCD3 (142408865): pentatricopeptide repeat domain-containing protein 3 (small subunit ribosomal protein S39) [K17659]

This pathway is Ribosome - Mycteria americana (wood stork).
KEGG pathway mame03010
Class: Genetic Information Processing > Translation
